A KEGG organism pathway
Organism: Rathayibacter sp. VKM Ac-2759 (Prokaryotes > Bacteria > Actinomycetota > Rathayibacter)
The steps and any description are KEGG's general ones. This genome's genes are matched to them by orthology.
Only part of this genome's gene assignments is listed here.

Genes:
ffs (GSU68_04940): signal recognition particle 4.5S RNA [K01983]
secA (GSU68_12010): preprotein translocase subunit SecA [K03070; EC 7.4.2.8]
secE (GSU68_04265): preprotein translocase subunit SecE [K03073]
secF (GSU68_08085): preprotein translocase subunit SecF [K03074]
secG (GSU68_08495): preprotein translocase subunit SecG [K03075]
secY (GSU68_13655): preprotein translocase subunit SecY [K03076]
lepB (GSU68_09940): signal peptidase I [K03100; EC 3.4.21.89]
lepB (GSU68_13605): signal peptidase I [K03100; EC 3.4.21.89]
ftsY (GSU68_10045): fused signal recognition particle receptor [K03110]
tatA (GSU68_02095): sec-independent protein translocase protein TatA [K03116]
tatA (GSU68_08820): sec-independent protein translocase protein TatA [K03116]
tatC (GSU68_08825): sec-independent protein translocase protein TatC [K03118]
yajC (GSU68_08075): preprotein translocase subunit YajC [K03210]
yidC (GSU68_18320): YidC/Oxa1 family membrane protein insertase [K03217]

Name of this pathway: Protein export - Rathayibacter sp. VKM Ac-2759
KEGG pathway rath03060
Class: Genetic Information Processing > Folding, sorting and degradation

The protein export is the active transport of proteins from the cytoplasm to the exterior of the cell, or to the periplasmic compartment in Gram-negative bacteria. The sec dependent pathway is the general protein export system that transports newly synthesized proteins into or across the cell membrane. The translocation channel is formed from a conserved trimeric membrane protein complex, called the Sec61/SecY complex. The twin-arginine translocation (Tat) pathway is another protein transport system that transports folded proteins in bacteria, archaea, and chloroplasts. Many Tat systems comprise three functionally different membrane proteins, TatA, TatB, and TatC, but TatA and TatE seem to have overlapping functions, with TatA having by far the more important role.
